L-tryptophan biosynthesis in Roseateles asaccharophilus

Class: Amino-acid biosynthesis. Proteins placed by automatic annotation (unreviewed entries).

Sub-pathway: L-tryptophan from chorismate
Step 1 of 5: anthranilate synthase (EC 4.1.3.27). Genes: trpE (DFR39_109166, A0A4R6MWA1)
  chorismate + L-glutamine = anthranilate + pyruvate + L-glutamate + H(+) [RHEA:21732]
Step 2 of 5: anthranilate phosphoribosyltransferase (EC 2.4.2.18). Genes: trpD (DFR39_109163, A0A4R6MY84)
  N-(5-phospho-beta-D-ribosyl)anthranilate + diphosphate = 5-phospho-alpha-D-ribose 1-diphosphate + anthranilate [RHEA:11768]
Step 3 of 5: phosphoribosylanthranilate isomerase (EC 5.3.1.24). Genes: trpF (DFR39_10424, A0A4R6N2U7)
  N-(5-phospho-beta-D-ribosyl)anthranilate = 1-(2-carboxyphenylamino)-1-deoxy-D-ribulose 5-phosphate [RHEA:21540]
Step 4 of 5: indole-3-glycerol-phosphate synthase (EC 4.1.1.48). Genes: trpC (DFR39_109162, A0A4R6N058)
  1-(2-carboxyphenylamino)-1-deoxy-D-ribulose 5-phosphate + H(+) = (1S,2R)-1-C-(indol-3-yl)glycerol 3-phosphate + CO2 + H2O [RHEA:23476]
Step 5 of 5: tryptophan synthase (EC 4.2.1.20). Genes: trpA (DFR39_10426, A0A4R6N3L9), trpB (DFR39_10425, A0A4V3CJG7)
  (1S,2R)-1-C-(indol-3-yl)glycerol 3-phosphate + L-serine = D-glyceraldehyde 3-phosphate + L-tryptophan + H2O [RHEA:10532]
